Organism: Neomonachus schauinslandi. Proteins placed by automatic annotation (unreviewed entries).

Sub-pathway: pyridoxine 5'-phosphate from D-erythrose 4-phosphate
Step 3 of 5: phosphoserine transaminase (EC 2.6.1.52). Genes: PSAT1 (A0A2Y9H0J6)
  O-phospho-L-serine + 2-oxoglutarate = 3-phosphooxypyruvate + L-glutamate [RHEA:14329]

Pathway: pyridoxine 5'-phosphate biosynthesis (cofactor biosynthesis) in Neomonachus schauinslandi.
